# Citrate cycle (TCA cycle) - Rickettsia prowazekii Dachau
KEGG pathway rpz00020
Organism: Rickettsia prowazekii Dachau (Prokaryotes > Bacteria > Alphaproteobacteria > Rickettsia)
Genes are placed on KEGG's reference pathway by orthology. The organism may not use every step.
Class: Metabolism > Carbohydrate metabolism

The citrate cycle (TCA cycle, Krebs cycle) is an important aerobic pathway for the final steps of the oxidation of carbohydrates and fatty acids. The cycle starts with acetyl-CoA, the activated form of acetate, derived from glycolysis and pyruvate oxidation for carbohydrates and from beta oxidation of fatty acids. The two-carbon acetyl group in acetyl-CoA is transferred to the four-carbon compound of oxaloacetate to form the six-carbon compound of citrate. In a series of reactions two carbons in citrate are oxidized to CO2 and the reaction pathway supplies NADH for use in the oxidative phosphorylation and other metabolic processes. The pathway also supplies important precursor metabolites including 2-oxoglutarate. At the end of the cycle the remaining four-carbon part is transformed back to oxaloacetate. According to the genome sequence data, many organisms seem to lack genes for the full cycle, but contain genes for specific segments.

[Citrate cycle, second carbon oxidation, 2-oxoglutarate => oxaloacetate (module M00011, complete in this genome)]
1. 2-Oxoglutarate + Enzyme N6-(lipoyl)lysine => [Dihydrolipoyllysine-residue succinyltransferase] S-succinyldihydrolipoyllysine. 2-Oxoglutarate + Thiamin diphosphate <=> 3-Carboxy-1-hydroxypropyl-ThPP + CO2 (R00621, EC 1.2.4.2). Catalysed by 2-oxoglutarate dehydrogenase E1 component: sucA (MA3_00880). Then: 3-Carboxy-1-hydroxypropyl-ThPP + Enzyme N6-(lipoyl)lysine <=> [Dihydrolipoyllysine-residue succinyltransferase] S-succinyldihydrolipoyllysine + Thiamin diphosphate (R03316, EC 1.2.4.2). Catalysed by 2-oxoglutarate dehydrogenase E1 component: sucA. Alternatively: 2-Oxoglutarate + Enzyme N6-(lipoyl)lysine <=> [Dihydrolipoyllysine-residue succinyltransferase] S-succinyldihydrolipoyllysine + CO2 (R01700, EC 1.2.4.2). Catalysed by 2-oxoglutarate dehydrogenase E1 component: sucA.
2. [Dihydrolipoyllysine-residue succinyltransferase] S-succinyldihydrolipoyllysine <=> Succinyl-CoA + Enzyme N6-(dihydrolipoyl)lysine. Succinyl-CoA + Enzyme N6-(dihydrolipoyl)lysine <=> CoA + [Dihydrolipoyllysine-residue succinyltransferase] S-succinyldihydrolipoyllysine (R02570, EC 2.3.1.61). Catalysed by 2-oxoglutarate dehydrogenase E2 component (dihydrolipoamide succinyltransferase): MA3_00875.
3. Enzyme N6-(dihydrolipoyl)lysine <=> Enzyme N6-(lipoyl)lysine. Enzyme N6-(dihydrolipoyl)lysine + NAD+ <=> Enzyme N6-(lipoyl)lysine + NADH + H+ (R07618, EC 1.8.1.4). Catalysed by dihydrolipoyl dehydrogenase: MA3_02260, MA3_03940.
4. Succinyl-CoA <=> Succinate. ATP + Succinate + CoA <=> ADP + Orthophosphate + Succinyl-CoA (R00405, EC 6.2.1.5). Catalysed by succinyl-CoA synthetase alpha subunit: MA3_02125; succinyl-CoA synthetase beta subunit: sucC (MA3_02130).
5. Succinate <=> Fumarate. Quinone + Succinate <=> Hydroquinone + Fumarate (R02164, EC 1.3.5.1). Catalysed by succinate dehydrogenase flavoprotein subunit: sdhA (MA3_00625); succinate dehydrogenase iron-sulfur subunit: sdhB (MA3_00210); succinate dehydrogenase cytochrome b subunit: MA3_00615; succinate dehydrogenase membrane anchor subunit: MA3_00620.
6. Fumarate <=> (S)-Malate. (S)-Malate <=> Fumarate + H2O (R01082, EC 4.2.1.2). Catalysed by fumarate hydratase, class II: fumC (MA3_03230).
7. (S)-Malate <=> Oxaloacetate. (S)-Malate + NAD+ <=> Oxaloacetate + NADH + H+ (R00342, EC 1.1.1.37). Catalysed by malate dehydrogenase: MA3_01850.

[Pyruvate oxidation, pyruvate => acetyl-CoA (module M00307, complete in this genome)]
1. Pyruvate + Thiamin diphosphate => 2-(alpha-Hydroxyethyl)thiamine diphosphate. Pyruvate + Thiamin diphosphate <=> 2-(alpha-Hydroxyethyl)thiamine diphosphate + CO2 (R00014, EC 1.2.4.1). Catalysed by pyruvate dehydrogenase E1 component subunit alpha: MA3_01280; pyruvate dehydrogenase E1 component subunit beta: MA3_01285.
2. 2-(alpha-Hydroxyethyl)thiamine diphosphate + Enzyme N6-(lipoyl)lysine <=> [Dihydrolipoyllysine-residue acetyltransferase] S-acetyldihydrolipoyllysine + Thiamin diphosphate (R03270, EC 1.2.4.1). Catalysed by pyruvate dehydrogenase E1 component subunit alpha: MA3_01280; pyruvate dehydrogenase E1 component subunit beta: MA3_01285.
3. [Dihydrolipoyllysine-residue acetyltransferase] S-acetyldihydrolipoyllysine <=> Acetyl-CoA + Enzyme N6-(dihydrolipoyl)lysine. Acetyl-CoA + Enzyme N6-(dihydrolipoyl)lysine <=> CoA + [Dihydrolipoyllysine-residue acetyltransferase] S-acetyldihydrolipoyllysine (R02569, EC 2.3.1.12). Catalysed by pyruvate dehydrogenase E2 component (dihydrolipoyllysine-residue acetyltransferase): MA3_02570.
- Alternative to steps 1-3: Pyruvate => Acetyl-CoA. Pyruvate + CoA + NAD+ <=> Acetyl-CoA + CO2 + NADH + H+ (R00209, EC 1.2.1.104). Catalysed by pyruvate dehydrogenase E1 component subunit alpha: MA3_01280; pyruvate dehydrogenase E1 component subunit beta: MA3_01285; dihydrolipoyl dehydrogenase: MA3_02260, MA3_03940; pyruvate dehydrogenase E2 component (dihydrolipoyllysine-residue acetyltransferase): MA3_02570.
4. Enzyme N6-(dihydrolipoyl)lysine <=> Enzyme N6-(lipoyl)lysine. Reaction R07618 (MA3_02260, MA3_03940), as in step 3 of module M00011.

[Citrate cycle (TCA cycle, Krebs cycle) (module M00009, partly present)]
1. Acetyl-CoA + Oxaloacetate <=> Citrate. Citrate + CoA <=> Acetyl-CoA + H2O + Oxaloacetate (R00351, EC 2.3.3.1). Catalysed by citrate synthase: gltA (MA3_04125).
2. Citrate <=> Isocitrate. Citrate <=> cis-Aconitate + H2O (R01325, EC 4.2.1.3). Catalysed by aconitate hydratase A / 2-methylisocitrate dehydratase: MA3_03910. Then: Isocitrate <=> cis-Aconitate + H2O (R01900, EC 4.2.1.3). Catalysed by aconitate hydratase A / 2-methylisocitrate dehydratase: MA3_03910. Alternatively: Citrate <=> Isocitrate (R01324, EC 4.2.1.3). Catalysed by aconitate hydratase A / 2-methylisocitrate dehydratase: MA3_03910.
3. Isocitrate => 2-Oxoglutarate. Reaction R01899 then R00268 or R00267 or R00709. No gene is listed for this step.
4. 2-Oxoglutarate + Enzyme N6-(lipoyl)lysine => [Dihydrolipoyllysine-residue succinyltransferase] S-succinyldihydrolipoyllysine. Reaction R00621 (sucA), as in step 1 of module M00011. Then: Reaction R03316 (sucA), as in step 1 of module M00011. Alternatively: Reaction R01700 (sucA), as in step 1 of module M00011.
5. [Dihydrolipoyllysine-residue succinyltransferase] S-succinyldihydrolipoyllysine <=> Succinyl-CoA + Enzyme N6-(dihydrolipoyl)lysine. Reaction R02570 (MA3_00875), as in step 2 of module M00011.
6. Enzyme N6-(dihydrolipoyl)lysine <=> Enzyme N6-(lipoyl)lysine. Reaction R07618 (MA3_02260, MA3_03940), as in step 3 of module M00011.
7. Succinyl-CoA <=> Succinate. Reaction R00405 (MA3_02125, sucC), as in step 4 of module M00011.
8. Succinate <=> Fumarate. Reaction R02164 (sdhA, sdhB, MA3_00615, MA3_00620), as in step 5 of module M00011.
9. Fumarate <=> (S)-Malate. Reaction R01082 (fumC), as in step 6 of module M00011.
10. (S)-Malate <=> Oxaloacetate. Reaction R00342 (MA3_01850), as in step 7 of module M00011.

[Compounds on the reference map, across all species]
Pyruvate; Acetyl-CoA; 2-Oxoglutarate; Oxaloacetate; Succinate; Thiamin diphosphate; Phosphoenolpyruvate; Succinyl-CoA; Fumarate; (S)-Malate; Citrate; Isocitrate; cis-Aconitate; 2-(alpha-Hydroxyethyl)thiamine diphosphate; Oxalosuccinate; 3-Carboxy-1-hydroxypropyl-ThPP; Enzyme N6-(lipoyl)lysine; Enzyme N6-(dihydrolipoyl)lysine; [Dihydrolipoyllysine-residue succinyltransferase] S-succinyldihydrolipoyllysine; [Dihydrolipoyllysine-residue acetyltransferase] S-acetyldihydrolipoyllysine

[Modules complete in this genome]
- Citrate cycle, second carbon oxidation, 2-oxoglutarate => oxaloacetate (M00011)
- Pyruvate oxidation, pyruvate => acetyl-CoA (M00307)

[Related pathways]
- Glycolysis / Gluconeogenesis; Fatty acid biosynthesis; Fatty acid degradation; Oxidative phosphorylation; Arginine biosynthesis; Alanine, aspartate and glutamate metabolism; Valine, leucine and isoleucine degradation; D-Amino acid metabolism; Glyoxylate and dicarboxylate metabolism
